Triacylglycerol biosynthesis in Nocardia aurantia

Class: Glycerolipid metabolism. Proteins placed by automatic annotation (unreviewed entries).

Member: diacylglycerol O-acyltransferase (EC 2.3.1.20). Genes: NRB56_37850 (A0A7K0DS41)
  an acyl-CoA + a 1,2-diacyl-sn-glycerol = a triacyl-sn-glycerol + CoA [RHEA:10868]
